A KEGG organism pathway
Organism: Alcaligenes ammonioxydans (Prokaryotes > Bacteria > Betaproteobacteria > Alcaligenes)
Projected from a reference pathway through KEGG orthologs, so not all of it need apply to this organism.

Reaction sequence 1 (genes listed for only part of it)
1) Tetrahydrofolate <=> 5,10-Methylenetetrahydrofolate. 5,10-Methylenetetrahydrofolate + Glycine + H2O <=> Tetrahydrofolate + L-Serine (R00945, EC 2.1.2.1). Catalysed by glycine hydroxymethyltransferase: FE795_13005, FE795_13020, FE795_14285.
2) 5,10-Methylenetetrahydrofolate <=> 5,10-Methenyltetrahydrofolate. 5,10-Methylenetetrahydrofolate + NADP+ <=> 5,10-Methenyltetrahydrofolate + NADPH (R01220, EC 1.5.1.5). Catalysed by methylenetetrahydrofolate dehydrogenase (NADP+) / methenyltetrahydrofolate cyclohydrolase: folD (FE795_09705).
3) 5,10-Methenyltetrahydrofolate <=> 10-Formyltetrahydrofolate. 5,10-Methenyltetrahydrofolate + H2O <=> 10-Formyltetrahydrofolate + H+ (R01655, EC 3.5.4.9). Catalysed by methylenetetrahydrofolate dehydrogenase (NADP+) / methenyltetrahydrofolate cyclohydrolase: folD.
4) 10-Formyltetrahydrofolate <=> Tetrahydrofolate. Reaction R00943. No gene is listed for this step.

Further reactions
* 5-Methyltetrahydrofolate <=> Tetrahydrofolate. 5-Methyltetrahydrofolate + L-Homocysteine <=> Tetrahydrofolate + L-Methionine (R00946, EC 2.1.1.13). Catalysed by 5-methyltetrahydrofolate--homocysteine methyltransferase: metH (FE795_14905).
* 5,10-Methylenetetrahydrofolate <=> Dihydrofolate. dUMP + 5,10-Methylenetetrahydrofolate <=> Dihydrofolate + dTMP (R02101, EC 2.1.1.45). Catalysed by thymidylate synthase: FE795_02535.
* Dihydrofolate <=> Tetrahydrofolate. Tetrahydrofolate + NAD+ <=> Dihydrofolate + NADH + H+ (R00936, EC 1.5.1.3). Catalysed by dihydrofolate reductase: FE795_02530; dihydrofolate reductase (trimethoprim resistance protein): FE795_09135.
* Dihydrofolate <=> Tetrahydrofolate. Tetrahydrofolate + NADP+ <=> Dihydrofolate + NADPH + H+ (R00939, EC 1.5.1.3). Catalysed by dihydrofolate reductase: FE795_02530; dihydrofolate reductase (trimethoprim resistance protein): FE795_09135.
* 5,10-Methylenetetrahydrofolate => 5-Methyltetrahydrofolate. 5-Methyltetrahydrofolate + NAD+ <=> 5,10-Methylenetetrahydrofolate + NADH + H+ (R07168, EC 1.5.1.54). Catalysed by methylenetetrahydrofolate reductase (NADH): metF (FE795_01950).
* Folinic acid => 5,10-Methenyltetrahydrofolate. ATP + Folinic acid + H+ <=> ADP + Orthophosphate + 5,10-Methenyltetrahydrofolate (R02301, EC 6.3.3.2). Catalysed by 5-formyltetrahydrofolate cyclo-ligase: FE795_01955.
* 5,10-Methenyltetrahydrofolate => Tetrahydrofolate. 5'-Phosphoribosylglycinamide + 5,10-Methenyltetrahydrofolate + H2O <=> 5'-Phosphoribosyl-N-formylglycinamide + Tetrahydrofolate (R04326, EC 2.1.2.2). Catalysed by phosphoribosylglycinamide formyltransferase 1: FE795_06940.
* 10-Formyltetrahydrofolate => Tetrahydrofolate. 10-Formyltetrahydrofolate + H2O <=> Formate + Tetrahydrofolate (R00944, EC 3.5.1.10). Catalysed by formyltetrahydrofolate deformylase: purU (FE795_03495).
* 10-Formyltetrahydrofolate => Tetrahydrofolate. L-Methionyl-tRNA + 10-Formyltetrahydrofolate <=> Tetrahydrofolate + N-Formylmethionyl-tRNA (R03940, EC 2.1.2.9). Catalysed by methionyl-tRNA formyltransferase: FE795_01075.
* 10-Formyltetrahydrofolate <=> Tetrahydrofolate. 10-Formyltetrahydrofolate + 5'-Phosphoribosylglycinamide <=> Tetrahydrofolate + 5'-Phosphoribosyl-N-formylglycinamide (R04325, EC 2.1.2.2). Catalysed by phosphoribosylglycinamide formyltransferase 1: FE795_06940.
* 10-Formyltetrahydrofolate <=> Tetrahydrofolate. 10-Formyltetrahydrofolate + 1-(5'-Phosphoribosyl)-5-amino-4-imidazolecarboxamide <=> Tetrahydrofolate + 1-(5'-Phosphoribosyl)-5-formamido-4-imidazolecarboxamide (R04560, EC 2.1.2.3). Catalysed by phosphoribosylaminoimidazolecarboxamide formyltransferase / IMP cyclohydrolase: purH (FE795_13305).
* Folate => Tetrahydrofolate. Tetrahydrofolate + 2 NAD+ <=> Folate + 2 NADH + 2 H+ (R00937, EC 1.5.1.3). Catalysed by dihydrofolate reductase: FE795_02530; dihydrofolate reductase (trimethoprim resistance protein): FE795_09135.
* Folate => Tetrahydrofolate. Tetrahydrofolate + 2 NADP+ <=> Folate + 2 NADPH + 2 H+ (R00940, EC 1.5.1.3). Catalysed by dihydrofolate reductase: FE795_02530; dihydrofolate reductase (trimethoprim resistance protein): FE795_09135.
* Folate <=> Dihydrofolate. Dihydrofolate + NAD+ <=> Folate + NADH + H+ (R02235, EC 1.5.1.3). Catalysed by dihydrofolate reductase: FE795_02530; dihydrofolate reductase (trimethoprim resistance protein): FE795_09135.
* Folate <=> Dihydrofolate. Dihydrofolate + NADP+ <=> Folate + NADPH + H+ (R02236, EC 1.5.1.3). Catalysed by dihydrofolate reductase: FE795_02530; dihydrofolate reductase (trimethoprim resistance protein): FE795_09135.

Name of this pathway: One carbon pool by folate - Alcaligenes ammonioxydans
KEGG pathway aamm00670
Class: Metabolism > Metabolism of cofactors and vitamins
